Phenylalanine metabolism - Halomicrobium sp. LC1Hm
KEGG pathway hall00360
Organism: Halomicrobium sp. LC1Hm (Prokaryotes > Archaea > Methanobacteriota > Halomicrobium)
Projected from a reference pathway through KEGG orthologs, so not all of it need apply to this organism.
Class: Metabolism > Amino acid metabolism

Reactions
  2-Hydroxy-6-ketononatrienedioate => 2-Hydroxy-2,4-pentadienoate. 2-Hydroxy-6-ketononatrienedioate + H2O <=> 2-Hydroxy-2,4-pentadienoate + Fumarate (R06789, EC 3.7.1.14). Catalysed by 2-hydroxy-6-oxonona-2,4-dienedioate hydrolase: mhpC2 (LC1Hm_0244).
  (3S)-3-Hydroxyadipyl-CoA => 3-Oxoadipyl-CoA. (3S)-3-Hydroxyadipyl-CoA + NAD+ <=> 3-Oxoadipyl-CoA + NADH + H+ (R06941, EC 1.1.1.157). Catalysed by 3-hydroxybutyryl-CoA dehydrogenase: fadB2 (LC1Hm_2025), fadB3 (LC1Hm_2259).
  2-Hydroxy-6-oxonona-2,4-diene-1,9-dioate => Succinate + 2-Hydroxy-2,4-pentadienoate. 2-Hydroxy-2,4-pentadienoate + Succinate <=> 2-Hydroxy-6-oxonona-2,4-diene-1,9-dioate + H2O (R02603, EC 3.7.1.14). Catalysed by 2-hydroxy-6-oxonona-2,4-dienedioate hydrolase: mhpC2.
  Phenylpyruvate <=> L-Phenylalanine. L-Phenylalanine + 2-Oxoglutarate <=> Phenylpyruvate + L-Glutamate (R00694, EC 2.6.1.1, 2.6.1.9). Catalysed by aspartate aminotransferase: aspB (LC1Hm_1232), aspB2 (LC1Hm_2168), aspB3 (LC1Hm_2298); histidinol-phosphate aminotransferase: hisC (LC1Hm_1735).
  L-Phenylalanine => 2-Phenylacetamide. L-Phenylalanine + Oxygen <=> 2-Phenylacetamide + CO2 (R00698, EC 1.11.1.21). Catalysed by catalase-peroxidase: katG (LC1Hm_3253).
